# Vesicle trafficking > retrograde trafficking > Coat protein I (COPI) coatomer machinery > coat protein complex

Organism: Beta vulgaris subsp. vulgaris
Source: MapMan bin assignment (MapMan store resource 534)

Vesicle trafficking > retrograde trafficking > Coat protein I (COPI) coatomer machinery > coat protein complex > subunit alpha (2):
- bv1_006300_mwaa
- bv9_216820_azww

Vesicle trafficking > retrograde trafficking > Coat protein I (COPI) coatomer machinery > coat protein complex > subunit beta2 (1):
- bv9_220570_ynwi

Vesicle trafficking > retrograde trafficking > Coat protein I (COPI) coatomer machinery > coat protein complex > subunit epsilon (1):
bv8_201190_wjpn

Vesicle trafficking > retrograde trafficking > Coat protein I (COPI) coatomer machinery > coat protein complex > cargo adaptor F-subcomplex (5):
bv9_217580_idyz bv7_170390_iege bv8_197370_upei bv7_177690_dkds bv9_219960_toqw

Identifier: 22.2.1.1
Parent bin: Vesicle trafficking > retrograde trafficking > Coat protein I (COPI) coatomer machinery
Child terms with annotated genes: Vesicle trafficking > retrograde trafficking > Coat protein I (COPI) coatomer machinery > coat protein complex > subunit alpha (2); Vesicle trafficking > retrograde trafficking > Coat protein I (COPI) coatomer machinery > coat protein complex > subunit beta2 (1); Vesicle trafficking > retrograde trafficking > Coat protein I (COPI) coatomer machinery > coat protein complex > subunit epsilon (1); Vesicle trafficking > retrograde trafficking > Coat protein I (COPI) coatomer machinery > coat protein complex > cargo adaptor F-subcomplex (5)
